Oxalate degradation in Xanthobacter tagetidis

Class: Metabolic intermediate degradation. Proteins placed by automatic annotation (unreviewed entries).

Sub-pathway: CO(2) and formate from oxalate
Step 1 of 2: formyl-CoA transferase (EC 2.8.3.16). Genes: frc (D9R14_22615, A0A3L6ZTU1), frc (D9R14_22605, A0A3L6ZUH1), frc (D9R14_13640, A0A3L7ABC1)
  formyl-CoA + oxalate = oxalyl-CoA + formate [RHEA:16545]
